MapMan bin: RNA processing > pre-mRNA splicing > U1/U2/U4/U5-associated Sm accessory ribonucleoprotein complex > component Sm-G
Species: Lactuca sativa
Database: MapMan bin assignment (PLAZA 5.0)
Identifier: 16.2.2.7
Parent bin: RNA processing > pre-mRNA splicing > U1/U2/U4/U5-associated Sm accessory ribonucleoprotein complex

Genes assigned to this bin (1):
- Lsat_1_v5_gn_9_20741
